Organism: Kordia algicida OT-1. Proteins placed by automatic annotation (unreviewed entries).

Sub-pathway: (S)-malate from fumarate
Step 1 of 1: fumarate hydratase (EC 4.2.1.2). Genes: fumC (KAOT1_01929, A9E6M2)
  (S)-malate = fumarate + H2O [RHEA:12460]

Sub-pathway: isocitrate from oxaloacetate
Step 1 of 2: citrate synthase (unknown stereospecificity) (EC 2.3.3.16); citrate (Si)-synthase (EC 2.3.3.1). Genes: KAOT1_12012 (A9DIN1)
  oxaloacetate + acetyl-CoA + H2O = citrate + CoA + H(+) [RHEA:16845]
Step 2 of 2: aconitate hydratase (EC 4.2.1.3). Genes: KAOT1_07498 (A9DXE9)
  citrate = D-threo-isocitrate [RHEA:10336]

Sub-pathway: succinate from succinyl-CoA (ligase route)
Step 1 of 1: succinate--CoA ligase (ADP-forming) (EC 6.2.1.5); succinate--CoA ligase (GDP-forming) (EC 6.2.1.4). Genes: sucD (KAOT1_05492, A9E0E5), sucC (KAOT1_00885, A9EDN1)
  succinate + ATP + CoA = succinyl-CoA + ADP + phosphate [RHEA:17661]
  GTP + succinate + CoA = succinyl-CoA + GDP + phosphate [RHEA:22120]

Pathway: tricarboxylic acid cycle (carbohydrate metabolism) in Kordia algicida OT-1.
